S-adenosyl-L-methionine biosynthesis in Beutenbergia cavernae DSM 12333

Class: Amino-acid biosynthesis. Proteins placed by automatic annotation (unreviewed entries).

Sub-pathway: S-adenosyl-L-methionine from L-methionine
Step 1 of 1: methionine adenosyltransferase (EC 2.5.1.6). Genes: metK (Bcav_2045, C5C694)
  L-methionine + ATP + H2O = S-adenosyl-L-methionine + phosphate + diphosphate [RHEA:21080]
